# Exopolysaccharide biosynthesis - Yersinia intermedia
KEGG pathway yin00543
Organism: Yersinia intermedia (Prokaryotes > Bacteria > Enterobacteria > Yersinia)
Projected from a reference pathway through KEGG orthologs, so not all of it need apply to this organism.
Class: Metabolism > Glycan biosynthesis and metabolism

## Genes
  wecA (CH53_1972): undecaprenyl-phosphate alpha-N-acetylglucosaminyl 1-phosphatetransferase [K02851; EC 2.7.8.33, 2.7.8.35]
  CH53_1983: glycosyltransferase, WecB/TagA/CpsF family protein [K02852; EC 2.4.1.180]
  CH53_1981: 4-alpha-L-fucosyltransferase glycosyl transferase group 56 family protein [K12582; EC 2.4.1.325]
  pgaC (CH53_3718): poly-beta-1,6 N-acetyl-D-glucosamine synthase [K11936; EC 2.4.1.-]
  pgaD (CH53_3719): poly-beta-1,6-N-acetyl-D-glucosamine biosynthesis protein PgaD [K11937]
  cysE (CH53_1877): serine O-acetyltransferase [K00640; EC 2.3.1.30]
